Methylglyoxal Metabolism in Desulfotomaculum aeronauticum DSM 10349
Subsystem of EMBL GEMs Desulfotomaculum aeronauticum DSM 10349, a genome-scale metabolic model of Desulfotomaculum aeronauticum DSM 10349. It holds 3 reactions and 2 genes.
The model file names no subsystems; reactions are grouped by the subsystem or pathway that their identifiers have in BiGG, VMH, KEGG or MetaCyc, so a group may be only a fragment of its pathway.

1. Methylglyoxal synthase, EC 4.2.3.3
   Dihydroxyacetone phosphate -> Methylglyoxal + Phosphate  (cytosol)
   Genes: none (spontaneous)

2. Lactoylglutathione lyase, EC 4.4.1.5
   Reduced glutathione + Methylglyoxal -> (R)-S-Lactoylglutathione  (cytosol)
   Genes: WP_072915265.1

3. Hydroxyacylglutathione hydrolase, EC 3.1.2.6
   H2O + (R)-S-Lactoylglutathione -> Reduced glutathione + H+ + D-Lactate  (cytosol)
   Genes: WP_072910898.1